Organism: Laticauda laticaudata. Proteins placed by automatic annotation (unreviewed entries).

Sub-pathway: phosphatidylglycerol from CDP-diacylglycerol
Step 1 of 2: CDP-diacylglycerol--glycerol-3-phosphate 1-phosphatidyltransferase (EC 2.7.8.5). Genes: PGS1 (A0A8C5REK5)
  a CDP-1,2-diacyl-sn-glycerol + sn-glycerol 3-phosphate = a 1,2-diacyl-sn-glycero-3-phospho-(1'-sn-glycero-3'-phosphate) + CMP + H(+) [RHEA:12593]

Pathway: phosphatidylglycerol biosynthesis (phospholipid metabolism) in Laticauda laticaudata.
